Protein glycosylation in Halarchaeum rubridurum

Class: Protein modification. Proteins placed by automatic annotation (unreviewed entries).

Other members. Genes: GCM10009017_15130 (A0A830FP45)
